CTP biosynthesis via de novo pathway in Brevundimonas viscosa

Class: Pyrimidine metabolism. Proteins placed by automatic annotation (unreviewed entries).

Sub-pathway: UDP from UMP (UMPK route)
Step 1 of 1: UMP kinase (EC 2.7.4.22). Genes: pyrH (SAMN05192570_2271, A0A1I6S884)
  UMP + ATP = UDP + ADP [RHEA:24400]

Sub-pathway: CTP from UDP
Step 2 of 2: CTP synthase (glutamine hydrolyzing) (EC 6.3.4.2). Genes: pyrG (SAMN05192570_2299, A0A1I6S9E8)
  UTP + L-glutamine + ATP + H2O = CTP + L-glutamate + ADP + phosphate + 2 H(+) [RHEA:26426]
  L-glutamine + H2O = L-glutamate + NH4(+) [RHEA:15889]
  UTP + NH4(+) + ATP = CTP + ADP + phosphate + 2 H(+) [RHEA:16597]
